L-tryptophan degradation via kynurenine pathway in Glutamicibacter uratoxydans

Class: Amino-acid degradation. Proteins placed by automatic annotation (unreviewed entries).

Sub-pathway: L-kynurenine from L-tryptophan
Step 1 of 2: tryptophan 2,3-dioxygenase (EC 1.13.11.11). Genes: kynA (AUR04nite_10540, A0A4Y4DJQ9)
  L-tryptophan + O2 = N-formyl-L-kynurenine [RHEA:24536]
